# Alanine, aspartate and glutamate metabolism - Desulfurivibrio alkaliphilus
KEGG pathway dak00250
Organism: Desulfurivibrio alkaliphilus (Prokaryotes > Bacteria > Thermodesulfobacteriota > Desulfurivibrio)
Projected from a reference pathway through KEGG orthologs, so not all of it need apply to this organism.
Class: Metabolism > Amino acid metabolism

[Reactions]
* L-Glutamate <=> Ammonia + 2-Oxoglutarate. L-Glutamate + NADP+ + H2O <=> 2-Oxoglutarate + Ammonia + NADPH + H+ (R00248, EC 1.4.1.13, 1.4.1.4). Catalysed by glutamate dehydrogenase (NADP+): DaAHT2_0126; glutamate synthase (NADPH) large chain: DaAHT2_0123; glutamate synthase (NADPH) small chain: DaAHT2_1893.
* L-Glutamine + 2-Oxoglutarate => L-Glutamate. 2 L-Glutamate + NADP+ <=> L-Glutamine + 2-Oxoglutarate + NADPH + H+ (R00114, EC 1.4.1.13). Catalysed by glutamate synthase (NADPH) large chain: DaAHT2_0123; glutamate synthase (NADPH) small chain: DaAHT2_1893.
* L-Glutamate => L-Glutamine. ATP + L-Glutamate + Ammonia <=> ADP + Orthophosphate + L-Glutamine (R00253, EC 6.3.1.2). Catalysed by glutamine synthetase: DaAHT2_0173.
* L-Glutamine => Ammonia + L-Glutamate. L-Glutamine + H2O <=> L-Glutamate + Ammonia (R00256, EC 3.5.1.2, 6.3.5.5). Catalysed by carbamoyl-phosphate synthase large subunit: DaAHT2_0901; carbamoyl-phosphate synthase small subunit: DaAHT2_0900; phosphoribosylformylglycinamidine synthase subunit PurQ / glutaminase: DaAHT2_0635.
* L-Glutamine => Carbamoyl phosphate. 2 ATP + L-Glutamine + HCO3- + H2O <=> 2 ADP + Orthophosphate + L-Glutamate + Carbamoyl phosphate (R00575, EC 6.3.5.5). Catalysed by carbamoyl-phosphate synthase large subunit: DaAHT2_0901; carbamoyl-phosphate synthase small subunit: DaAHT2_0900.
* L-Glutamine => D-Glucosamine 6-phosphate. L-Glutamine + D-Fructose 6-phosphate <=> L-Glutamate + D-Glucosamine 6-phosphate (R00768, EC 2.6.1.16). Catalysed by glutamine---fructose-6-phosphate transaminase (isomerizing): DaAHT2_2371.
* L-Glutamine => 5-Phosphoribosylamine. 5-Phosphoribosylamine + Diphosphate + L-Glutamate <=> L-Glutamine + 5-Phospho-alpha-D-ribose 1-diphosphate + H2O (R01072, EC 2.4.2.14). Catalysed by amidophosphoribosyltransferase: DaAHT2_1636.
* L-Alanine <=> Pyruvate. L-Alanine + 2-Oxoglutarate <=> Pyruvate + L-Glutamate (R00258, EC 2.6.1.2). Catalysed by alanine-synthesizing transaminase: DaAHT2_1654.
* L-Aspartate <=> Oxaloacetate. L-Aspartate + 2-Oxoglutarate <=> Oxaloacetate + L-Glutamate (R00355, EC 2.6.1.1). Catalysed by aspartate aminotransferase: DaAHT2_0356; aspartate aminotransferase: DaAHT2_0099.
* L-Aspartate => Oxaloacetate. L-Aspartate + H2O + Oxygen <=> Oxaloacetate + Ammonia + Hydrogen peroxide (R00357, EC 1.4.3.16). Catalysed by L-aspartate oxidase: DaAHT2_2040.
* L-Aspartate <=> L-Asparagine. ATP + L-Aspartate + L-Glutamine + H2O <=> AMP + Diphosphate + L-Asparagine + L-Glutamate (R00578, EC 6.3.5.4). Catalysed by asparagine synthase (glutamine-hydrolysing): DaAHT2_2482, DaAHT2_0190, DaAHT2_1753, DaAHT2_1772.
* L-Aspartate => N6-(1,2-Dicarboxyethyl)-AMP. GTP + IMP + L-Aspartate <=> GDP + Orthophosphate + N6-(1,2-Dicarboxyethyl)-AMP (R01135, EC 6.3.4.4). Catalysed by adenylosuccinate synthase: DaAHT2_1696.
* N6-(1,2-Dicarboxyethyl)-AMP => Fumarate. N6-(1,2-Dicarboxyethyl)-AMP <=> Fumarate + AMP (R01083, EC 4.3.2.2). Catalysed by adenylosuccinate lyase: DaAHT2_0801.
* L-Aspartate => N-Carbamoyl-L-aspartate. Carbamoyl phosphate + L-Aspartate <=> Orthophosphate + N-Carbamoyl-L-aspartate (R01397, EC 2.1.3.2). Catalysed by aspartate carbamoyltransferase catalytic subunit: DaAHT2_2315.
* L-Aspartate => N-(L-Arginino)succinate. ATP + L-Citrulline + L-Aspartate <=> AMP + Diphosphate + N-(L-Arginino)succinate (R01954, EC 6.3.4.5). Catalysed by argininosuccinate synthase: DaAHT2_2212.
* N-(L-Arginino)succinate => Fumarate. N-(L-Arginino)succinate <=> Fumarate + L-Arginine (R01086, EC 4.3.2.1). Catalysed by argininosuccinate lyase: DaAHT2_2213.
